Organism: Brassica juncea

Inferred computationally, by protein orthology, from the curated rice pathway; names of forms and residue numbers follow that pathway's proteins.

Steps, following the curated links (steps without a link are placed after those that make their inputs):

Step 1. aspartate kinase
Equation: L-Asp + ATP -> L-aspartyl-4-phosphate + ADP
Compartment: cytosol
Enzyme or catalyst: aspartate kinase, aspartate kinase activity (EC 2.7.2.4)
Where:
  L-Asp = L-aspartate(1-)
  L-aspartyl-4-phosphate = 4-phospho-L-aspartic acid
  aspartate kinase = any of Homologues of aspartokinase (LOC_OS03G63330.1), Homologues of bifunctional aspartokinase/homoserine dehydrogenase (LOC_OS08G25390.1)
  Homologues of aspartokinase (LOC_OS03G63330.1) = any of BjuA10g21840S, BjuB05g33870S, BjuA03g52340S, BjuB02g40190S, BjuB08g55710S, BjuA02g38820S, BjuA02g30520S
  Homologues of bifunctional aspartokinase/homoserine dehydrogenase (LOC_OS08G25390.1) = any of BjuB05g48750S, BjuB04g15720S
Next: step 2
Leads on, in another pathway, to: aspartate-semialdehyde dehydrogenase plastidic

Step 2. aspartate-semialdehyde dehydrogenase
Equation: L-aspartyl-4-phosphate + NADPH + H+ -> L-aspartate-semialdehyde + NADP+ + Pi
Compartment: cytosol
Enzyme or catalyst: aspartate-semialdehyde dehydrogenase, aspartate-semialdehyde dehydrogenase (NADP+) activity (EC 1.2.1.11)
Where:
  L-aspartate-semialdehyde = L-aspartic 4-semialdehyde
  aspartate-semialdehyde dehydrogenase = any of Homologues of semialdehyde dehydrogenase (LOC_OS03G42110.1), Homologues of semialdehyde dehydrogenase (LOC_OS03G55280.1)
  Homologues of semialdehyde dehydrogenase (LOC_OS03G42110.1) = any of BjuB04g35340S, BjuA09g57230S
  Homologues of semialdehyde dehydrogenase (LOC_OS03G55280.1) = any of BjuB03g53800S, BjuA08g26480S, BjuA06g32740S
Next: step 3
Leads on, in another pathway, to: homoserine dehydrogenase

Step 3. dihydrodipicolinate synthase
Equation: L-aspartate-semialdehyde + PYR -> L-2,3-dihydrodipicolinate + 2 H2O
Compartment: cytosol
Enzyme or catalyst: Homologues of dihydrodipicolinate synthase (LOC_OS04G48540.1), 4-hydroxy-tetrahydrodipicolinate synthase activity (EC 4.3.3.7)
Where:
  PYR = pyruvate
  L-2,3-dihydrodipicolinate = (S)-2,3-dihydrodipicolinic acid
  Homologues of dihydrodipicolinate synthase (LOC_OS04G48540.1) = any of BjuB01g49260S, BjuA05g04620S, BjuA04g28150S, BjuB06g05590S
Next: step 4
Leads on, in another pathway, to: dihydrodipicolinate reductase plastidic

Step 4. dihydrodipicolinate reductase
Equation: L-2,3-dihydrodipicolinate + NAD(P)H + H+ -> tetrahydrodipicolinate + NAD(P)+
Compartment: cytosol
Enzyme or catalyst: dihydrodipicolinate reductase, 4-hydroxy-tetrahydrodipicolinate reductase activity (EC 1.17.1.8)
Where:
  NAD(P)H = any of NADH, NADPH
  tetrahydrodipicolinate = (S)-2,3,4,5-tetrahydrodipicolinate(2-)
  NAD(P)+ = any of NAD+, NADP+
  dihydrodipicolinate reductase = any of Homologues of dihydrodipicolinate reductase (LOC_OS03G02570.1), Homologues of semialdehyde dehydrogenase (LOC_OS03G42110.1), Homologues of dihydrodipicolinate reductase (LOC_OS02G24020.1), Homologues of uncharacterized protein ycf39 (LOC_OS08G44000.1), Homologues of glyceraldehyde-3-phosphate dehydrogenase (LOC_OS04G40950.1), Homologues of glyceraldehyde-3-phosphate dehydrogenase (LOC_OS06G45590.1), Homologues of glyceraldehyde-3-phosphate dehydrogenase (LOC_OS08G03290.1)
  Homologues of dihydrodipicolinate reductase (LOC_OS03G02570.1) = any of BjuB08g47930S, BjuA03g44650S
  Homologues of dihydrodipicolinate reductase (LOC_OS02G24020.1) = any of BjuA03g37250S, BjuB08g38830S
  Homologues of uncharacterized protein ycf39 (LOC_OS08G44000.1) = any of BjuB03g41520S, BjuA08g13710S
  Homologues of glyceraldehyde-3-phosphate dehydrogenase (LOC_OS04G40950.1) = any of BjuB03g54150S, BjuA08g26850S, BjuA01g01530S, BjuB01g01930S
  Homologues of glyceraldehyde-3-phosphate dehydrogenase (LOC_OS06G45590.1) = any of BjuB05g00980S, BjuB06g21790S, BjuB06g14540S, BjuA06g31590S, BjuA02g19130S, BjuA07g22780S
  Homologues of glyceraldehyde-3-phosphate dehydrogenase (LOC_OS08G03290.1) = any of BjuB03g54150S, BjuA08g26850S, BjuA01g01530S, BjuB01g01930S
Leads on, in another pathway, to: diaminopimelate aminotransferase plastidic

Step 5. diaminopimelate decarboxylase
Equation: meso-diaminopimelate -> CO2 + L-Lys
Compartment: cytosol
Enzyme or catalyst: Homologues of pyridoxal-dependent decarboxylase protein (LOC_OS02G24354.1), diaminopimelate decarboxylase activity (EC 4.1.1.20)
Where:
  meso-diaminopimelate = meso-2,6-diaminopimelic acid
  L-Lys = L-lysinium(1+)
  Homologues of pyridoxal-dependent decarboxylase protein (LOC_OS02G24354.1) = any of BjuA10g22710S, BjuB08g56740S, BjuB02g41040S

Participating genes (37): BjuA01g01530S, BjuA02g19130S, BjuA02g30520S, BjuA02g38820S, BjuA03g37250S, BjuA03g44650S, BjuA03g52340S, BjuA04g28150S, BjuA05g04620S, BjuA06g31590S, BjuA06g32740S, BjuA07g22780S, BjuA08g13710S, BjuA08g26480S, BjuA08g26850S, BjuA09g57230S, BjuA10g21840S, BjuA10g22710S, BjuB01g01930S, BjuB01g49260S, BjuB02g40190S, BjuB02g41040S, BjuB03g41520S, BjuB03g53800S, BjuB03g54150S, BjuB04g15720S, BjuB04g35340S, BjuB05g00980S, BjuB05g33870S, BjuB05g48750S, BjuB06g05590S, BjuB06g14540S, BjuB06g21790S, BjuB08g38830S, BjuB08g47930S, BjuB08g55710S, BjuB08g56740S

Name of the pathway: Lysine biosynthesis II
Plant Reactome R-BJU-1119283; GO: obsolete L-lysine biosynthetic process via diaminopimelate and L-2-acetamido-6-oxoheptanedioate (GO:0033360)

Part of: Amino acid biosynthesis